Organism: Comamonas kerstersii. Proteins placed by automatic annotation (unreviewed entries).

Sub-pathway: AMP from IMP
Step 1 of 2: adenylosuccinate synthase (EC 6.3.4.4). Genes: purA (AS359_07280, A0A0W7Z3D8)
  IMP + L-aspartate + GTP = N(6)-(1,2-dicarboxyethyl)-AMP + GDP + phosphate + 2 H(+) [RHEA:15753]
Step 2 of 2: adenylosuccinate lyase (EC 4.3.2.2). Genes: AS359_11885 (A0A0W7YTM7)
  N(6)-(1,2-dicarboxyethyl)-AMP = fumarate + AMP [RHEA:16853]
  (2S)-2-[5-amino-1-(5-phospho-beta-D-ribosyl)imidazole-4-carboxamido]succinate = 5-amino-1-(5-phospho-beta-D-ribosyl)imidazole-4-carboxamide + fumarate [RHEA:23920]

Pathway: AMP biosynthesis via de novo pathway (purine metabolism) in Comamonas kerstersii.
